Organism: Streptomyces mobaraensis. Proteins placed by automatic annotation (unreviewed entries).

Member: N-acetylmuramic acid 6-phosphate etherase (EC 4.2.1.126). Genes: murQ (FRZ00_00130, A0A5N5WGY8)
  N-acetyl-D-muramate 6-phosphate + H2O = N-acetyl-D-glucosamine 6-phosphate + (R)-lactate [RHEA:26410]

Pathway: N-acetylmuramate degradation (amino-sugar metabolism) in Streptomyces mobaraensis.
